Phenazine biosynthesis - Actinoplanes ianthinogenes
KEGG pathway aih00405
Organism: Actinoplanes ianthinogenes (Prokaryotes > Bacteria > Actinomycetota > Actinoplanes)
Genes are placed on KEGG's reference pathway by orthology. The organism may not use every step.
Class: Metabolism > Biosynthesis of other secondary metabolites

[Reactions]
* Chorismate => 2-Amino-2-deoxyisochorismate. 2-Amino-2-deoxyisochorismate + L-Glutamate <=> Chorismate + L-Glutamine (R08956, EC 2.6.1.86). Catalysed by 2-amino-4-deoxychorismate synthase: phzE1 (Aiant_63010).
* Chorismate => Anthranilate. Chorismate + L-Glutamine <=> Anthranilate + Pyruvate + L-Glutamate (R00986, EC 4.1.3.27). Catalysed by anthranilate synthase component I: Aiant_61370.
